Coenzyme A biosynthesis in Bacillus coahuilensis p1.1.43

Class: Cofactor biosynthesis. Proteins placed by automatic annotation (unreviewed entries).

Sub-pathway: CoA from (R)-pantothenate
Step 1 of 5: pantothenate kinase (EC 2.7.1.33). Genes: coaX (Q75_15030, A0A147K4X7)
  (R)-pantothenate + ATP = (R)-4'-phosphopantothenate + ADP + H(+) [RHEA:16373]
Step 3 of 5: phosphopantothenoylcysteine decarboxylase (EC 4.1.1.36); phosphopantothenate--cysteine ligase (CTP) (EC 6.3.2.5). Genes: coaBC (Q75_05885, A0A147K9F5)
  N-[(R)-4-phosphopantothenoyl]-L-cysteine + H(+) = (R)-4'-phosphopantetheine + CO2 [RHEA:16793]
  (R)-4'-phosphopantothenate + L-cysteine + CTP = N-[(R)-4-phosphopantothenoyl]-L-cysteine + CMP + diphosphate + H(+) [RHEA:19397]
Step 4 of 5: pantetheine-phosphate adenylyltransferase (EC 2.7.7.3). Genes: coaD (Q75_05550, A0A147K9X9)
  (R)-4'-phosphopantetheine + ATP + H(+) = 3'-dephospho-CoA + diphosphate [RHEA:19801]
Step 5 of 5: dephospho-CoA kinase (EC 2.7.1.24). Genes: coaE (Q75_11420, A0A147K6N3)
  3'-dephospho-CoA + ATP = ADP + CoA + H(+) [RHEA:18245]
